L-rhamnose metabolism in Cribrihabitans marinus

Class: Carbohydrate metabolism. Proteins placed by automatic annotation (unreviewed entries).

Member: L-rhamnose mutarotase (EC 5.1.3.32). Genes: rhaM (SAMN05444007_12410, A0A1H7E7W2)
  alpha-L-rhamnose = beta-L-rhamnose [RHEA:25584]
